Organism: Rattus norvegicus (translated from human by orthology)

Regulation collected from pathway and interaction resources:
- A0A0G2JSI8 regulates transcription of [this gene product] [HTRIdb; PMID 20610535]
- A0A8I5ZMQ8 induces transcription of [this gene product] [DoRothEA-A, ENCODE-proximal, ORegAnno, PAZAR, DoRothEA confidence A; PMID 22951020]
- Esr1 regulates transcription of [this gene product] [HTRIdb; PMID 18414489]
- Binding partners, no direction known: A0A8I5ZUJ2 [HINT, HPRD; PMID 11455963, 30454648, 33961781, 35271311]; A6HR04 [HINT, HPRD; PMID 11455963, 33961781, 35271311]; A6J1W0 [HINT, HuRI, IntAct; PMID 30454648, 33961781, 32296183]; D4A157 [HINT, HPRD, HuRI, IntAct, SPIKE; PMID 11455963, 15096576, 30454648, 33961781, 35271311, 32296183, 17145710]; Hmg20a [HuRI, IntAct; PMID 25416956, 31515488, 32296183]; Rpp40 [HINT, HPRD; PMID 30454648, 33961781, 35271311, 9630247]

Target: Rpp30
Identifier: A0A8I6APH8